A KEGG organism pathway
Organism: Gluconacetobacter diazotrophicus PA1 5 (Brazil) (Prokaryotes > Bacteria > Alphaproteobacteria > Gluconacetobacter)
Derived from the reference map by orthology, which does not show that the pathway is active here.

Reaction sequence 1:
Step 1: L-Glutamate => L-Glutamyl 5-phosphate. ATP + L-Glutamate <=> ADP + L-Glutamyl 5-phosphate (R00239, EC 2.7.2.11). Catalysed by glutamate 5-kinase: proB (GDI3174).
Step 2: L-Glutamyl 5-phosphate => L-Glutamate 5-semialdehyde. L-Glutamate 5-semialdehyde + Orthophosphate + NADP+ <=> L-Glutamyl 5-phosphate + NADPH + H+ (R03313, EC 1.2.1.41). Catalysed by glutamate-5-semialdehyde dehydrogenase: proA (GDI0939).
Step 3: L-Glutamate 5-semialdehyde <=> (S)-1-Pyrroline-5-carboxylate. L-Glutamate 5-semialdehyde <=> (S)-1-Pyrroline-5-carboxylate + H2O (R03314). Non-enzymatic.
Step 4: (S)-1-Pyrroline-5-carboxylate <=> L-Proline. L-Proline + NADP+ <=> (S)-1-Pyrroline-5-carboxylate + NADPH + H+ (R01251, EC 1.5.1.2). Catalysed by pyrroline-5-carboxylate reductase: proC (GDI0925).

Reaction sequence 2:
Step 1: L-Proline => (S)-1-Pyrroline-5-carboxylate. L-Proline + Quinone <=> (S)-1-Pyrroline-5-carboxylate + Hydroquinone (R01253, EC 1.5.5.2). Catalysed by RHH-type transcriptional regulator, proline utilization regulon repressor / proline dehydrogenase / delta 1-pyrroline-5-carboxylate dehydrogenase: putA (GDI2670).
Step 2: (S)-1-Pyrroline-5-carboxylate <=> L-Glutamate 5-semialdehyde. L-Glutamate 5-semialdehyde <=> (S)-1-Pyrroline-5-carboxylate + H2O (R03314). Non-enzymatic.
Step 3: L-Glutamate 5-semialdehyde => L-Glutamate. L-Glutamate 5-semialdehyde + NADP+ + H2O <=> L-Glutamate + NADPH + H+ (R13148, EC 1.2.1.88). Catalysed by RHH-type transcriptional regulator, proline utilization regulon repressor / proline dehydrogenase / delta 1-pyrroline-5-carboxylate dehydrogenase: putA.

Reaction sequence 3 (genes listed for only part of it):
Step 1: L-Arginine => Agmatine. Reaction R00566. No gene is listed for this step.
Step 2: Agmatine => Putrescine. Reaction R01157. No gene is listed for this step.
Step 3: New starting compound: S-Adenosyl-L-methionine => S-Adenosylmethioninamine. S-Adenosyl-L-methionine + H+ <=> S-Adenosylmethioninamine + CO2 (R00178, EC 4.1.1.50). Catalysed by S-adenosylmethionine decarboxylase: spe (GDI2320).
Step 4: S-Adenosylmethioninamine + Putrescine => Spermidine. S-Adenosylmethioninamine + Putrescine <=> 5'-Methylthioadenosine + Spermidine (R01920, EC 2.5.1.16). Catalysed by spermidine synthase: spe (GDI2319).

Reaction sequence 4 (genes listed for only part of it):
Step 1: Putrescine => N-Acetylputrescine. Reaction R01156. No gene is listed for this step.
Step 2: N-Acetylputrescine => N4-Acetylaminobutanal. N-Acetylputrescine + H2O + Oxygen <=> N4-Acetylaminobutanal + Ammonia + Hydrogen peroxide (R04025, EC 1.4.3.4). Catalysed by monoamine oxidase: GDI2456.
Step 3: N4-Acetylaminobutanal => 4-Acetamidobutanoate. N4-Acetylaminobutanal + NAD+ + H2O <=> 4-Acetamidobutanoate + NADH + H+ (R05050, EC 1.2.1.3). Catalysed by aldehyde dehydrogenase (NAD+): aldA (GDI0461), aldA (GDI0640).
Step 4: 4-Acetamidobutanoate => 4-Aminobutanoate. Reaction R01987. No gene is listed for this step.

Further reactions:
(S)-1-Pyrroline-5-carboxylate <=> L-Proline. L-Proline + NAD+ <=> (S)-1-Pyrroline-5-carboxylate + NADH + H+ (R01248, EC 1.5.1.2). Catalysed by pyrroline-5-carboxylate reductase: proC.
L-Ornithine => Putrescine. L-Ornithine <=> Putrescine + CO2 (R00670, EC 4.1.1.17). Catalysed by ornithine decarboxylase: GDI1352.
4-Guanidinobutanamide => 4-Guanidinobutanoate. 4-Guanidinobutanamide + H2O <=> 4-Guanidinobutanoate + Ammonia (R03180, EC 3.5.1.4). Catalysed by amidase: Gln (GDI3617).
4-Aminobutyraldehyde => 4-Aminobutanoate. 4-Aminobutyraldehyde + NADP+ + H2O <=> 4-Aminobutanoate + NADPH + H+ (R01986, EC 1.2.1.3). Catalysed by aldehyde dehydrogenase (NAD+): aldA.
4-Aminobutyraldehyde => 4-Aminobutanoate. 4-Aminobutyraldehyde + NAD+ + H2O <=> 4-Aminobutanoate + NADH + H+ (R02549, EC 1.2.1.3). Catalysed by aldehyde dehydrogenase (NAD+): aldA.
Creatinine => N-Methylhydantoin. Creatinine + H2O <=> N-Methylhydantoin + Ammonia (R02922, EC 3.5.4.21). Catalysed by cytosine/creatinine deaminase: GDI3632.
N-Methylhydantoin <=> N-Carbamoylsarcosine. ATP + N-Methylhydantoin + 2 H2O <=> ADP + Orthophosphate + N-Carbamoylsarcosine (R03187, EC 3.5.2.14). Catalysed by N-methylhydantoinase A: GDI0198; N-methylhydantoinase B: GDI0197.
L-Glutamate 5-semialdehyde => L-Glutamate. L-Glutamate 5-semialdehyde + NAD+ + H2O <=> L-Glutamate + NADH + H+ (R00245, EC 1.2.1.88). Catalysed by RHH-type transcriptional regulator, proline utilization regulon repressor / proline dehydrogenase / delta 1-pyrroline-5-carboxylate dehydrogenase: putA.
(S)-1-Pyrroline-5-carboxylate => L-Glutamate. (S)-1-Pyrroline-5-carboxylate + NAD+ + 2 H2O <=> L-Glutamate + NADH + H+ (R00707, EC 1.2.1.88). Catalysed by RHH-type transcriptional regulator, proline utilization regulon repressor / proline dehydrogenase / delta 1-pyrroline-5-carboxylate dehydrogenase: putA.
L-1-Pyrroline-3-hydroxy-5-carboxylate => Hydroxyproline. Hydroxyproline + NAD+ <=> L-1-Pyrroline-3-hydroxy-5-carboxylate + NADH + H+ (R03291, EC 1.5.1.2). Catalysed by pyrroline-5-carboxylate reductase: proC.
L-1-Pyrroline-3-hydroxy-5-carboxylate => Hydroxyproline. Hydroxyproline + NADP+ <=> L-1-Pyrroline-3-hydroxy-5-carboxylate + NADPH + H+ (R03293, EC 1.5.1.2). Catalysed by pyrroline-5-carboxylate reductase: proC.
L-4-Hydroxyglutamate semialdehyde => L-erythro-4-Hydroxyglutamate. L-erythro-4-Hydroxyglutamate + NADH + H+ <=> L-4-Hydroxyglutamate semialdehyde + NAD+ + H2O (R05051, EC 1.2.1.88). Catalysed by RHH-type transcriptional regulator, proline utilization regulon repressor / proline dehydrogenase / delta 1-pyrroline-5-carboxylate dehydrogenase: putA.
L-erythro-4-Hydroxyglutamate => (4R)-4-Hydroxy-2-oxoglutarate. L-erythro-4-Hydroxyglutamate + 2-Oxoglutarate <=> (4R)-4-Hydroxy-2-oxoglutarate + L-Glutamate (R05052, EC 2.6.1.1). Catalysed by aspartate aminotransferase: GDI3125, aatA (GDI3126).
L-1-Pyrroline-3-hydroxy-5-carboxylate => L-erythro-4-Hydroxyglutamate. L-1-Pyrroline-3-hydroxy-5-carboxylate + NAD+ + 2 H2O <=> L-erythro-4-Hydroxyglutamate + NADH + H+ (R04444, EC 1.2.1.88). Catalysed by RHH-type transcriptional regulator, proline utilization regulon repressor / proline dehydrogenase / delta 1-pyrroline-5-carboxylate dehydrogenase: putA.
L-1-Pyrroline-3-hydroxy-5-carboxylate => L-erythro-4-Hydroxyglutamate. L-1-Pyrroline-3-hydroxy-5-carboxylate + NADP+ + 2 H2O <=> L-erythro-4-Hydroxyglutamate + NADPH + H+ (R04445, EC 1.2.1.88). Catalysed by RHH-type transcriptional regulator, proline utilization regulon repressor / proline dehydrogenase / delta 1-pyrroline-5-carboxylate dehydrogenase: putA.
Peptide => L-Proline. Peptide + H2O <=> L-Proline + Peptide (R00135, EC 3.4.11.5). Catalysed by proline iminopeptidase: pip (GDI2355), GDI3112.

Compounds on the reference map, across all species:
Peptide; S-Adenosyl-L-methionine; Pyruvate; L-Glutamate; Glyoxylate; L-Arginine; L-Ornithine; Urea; Putrescine; L-Proline; Agmatine; Sarcosine; p-Coumaroyl-CoA; Creatine; Spermidine; 4-Aminobutanoate; Feruloyl-CoA; 5-Aminopentanoate; N-Carbamoylputrescine; L-Aspartate 4-semialdehyde; Nitric oxide; 4-Aminobutyraldehyde; Guanidinoacetate; Spermine; D-Proline; Creatinine; Homocarnosine; 1,3-Diaminopropane; 4-Guanidinobutanoate; N-Carbamoylsarcosine; 5-Amino-2-oxopentanoic acid; S-Adenosylmethioninamine; Hydroxyproline; L-Glutamate 5-semialdehyde; N-Acetyl-L-glutamate 5-semialdehyde; Nopaline; Phosphocreatine; N-Methylhydantoin; 4-Guanidinobutanal; N-Acetylputrescine; 4-Acetamidobutanoate; 4-Guanidinobutanamide; Phosphoguanidinoacetate; L-Glutamyl 5-phosphate; N2-Succinyl-L-arginine; Norspermidine; N2-Succinyl-L-ornithine; 1-Pyrroline-2-carboxylate; 5-Guanidino-2-oxopentanoate; (S)-1-Pyrroline-5-carboxylate; Octopine; L-1-Pyrroline-3-hydroxy-5-carboxylate; trans-3-Hydroxy-L-proline; N-Succinyl-L-glutamate; N-Succinyl-L-glutamate 5-semialdehyde; N(omega)-Hydroxyarginine; N4-Acetylaminobutanal; L-4-Hydroxyglutamate semialdehyde; L-Arginine phosphate; (4R)-4-Hydroxy-2-oxoglutarate; L-erythro-4-Hydroxyglutamate; Feruloylputrescine; gamma-L-Glutamylputrescine; gamma-Glutamyl-gamma-aminobutyraldehyde; 4-(L-gamma-Glutamylamino)butanoate; Carboxyspermidine; Carboxynorspermidine; p-Coumaroylputrescine; cis-3-Hydroxy-L-proline; N1-(3-Aminopropyl)agmatine; N1-[(S)-3-amino-3-carboxypropyl]agmatine

Name of this pathway: Arginine and proline metabolism - Gluconacetobacter diazotrophicus PA1 5 (Brazil)
KEGG pathway gdi00330
Class: Metabolism > Amino acid metabolism

Modules complete in this genome:
Proline biosynthesis, glutamate => proline (M00015)
Proline degradation, proline => glutamate (M00970)

Related pathways:
Citrate cycle (TCA cycle); Arginine biosynthesis; Alanine, aspartate and glutamate metabolism; Glycine, serine and threonine metabolism; Cysteine and methionine metabolism; Lysine degradation; beta-Alanine metabolism; D-Amino acid metabolism; Glutathione metabolism; Glyoxylate and dicarboxylate metabolism; Butanoate metabolism; Pantothenate and CoA biosynthesis
